Glycerol degradation via glycerol kinase pathway in Companilactobacillus allii

Class: Polyol metabolism. Proteins placed by automatic annotation (unreviewed entries).

Sub-pathway: sn-glycerol 3-phosphate from glycerol
Step 1 of 1: glycerol kinase (EC 2.7.1.30). Genes: glpK (BTM29_05795, A0A1P8Q2I8), glpK (BTM29_05800, A0A1P8Q2P1)
  glycerol + ATP = sn-glycerol 3-phosphate + ADP + H(+) [RHEA:21644]
